Pathway: Tyrosine metabolism - Diaphorina citri (Asian citrus psyllid)
KEGG pathway dci00350
Organism: Diaphorina citri (Asian citrus psyllid) (Eukaryotes > Animals > Insects > other Insecta)
Genes are placed on KEGG's reference pathway by orthology. The organism may not use every step.
Class: Metabolism > Amino acid metabolism

[Catecholamine biosynthesis, tyrosine => dopamine => noradrenaline => adrenaline (module M00042, partly present)]
1) L-Tyrosine => 3,4-Dihydroxy-L-phenylalanine. Tetrahydrobiopterin + L-Tyrosine + Oxygen <=> 3,4-Dihydroxy-L-phenylalanine + Dihydrobiopterin + H2O (R01815, EC 1.14.16.2). Catalysed by tyrosine 3-monooxygenase: ple (103505706), 103521760.
2) 3,4-Dihydroxy-L-phenylalanine => Dopamine. 3,4-Dihydroxy-L-phenylalanine <=> Dopamine + CO2 (R02080, EC 4.1.1.28). Catalysed by aromatic-L-amino-acid/L-tryptophan decarboxylase: 103510318, 103520978, 103521832, 113469315.
3) Dopamine => L-Noradrenaline. Dopamine + 2 Ascorbate + Oxygen <=> L-Noradrenaline + 2 Monodehydroascorbate + H2O (R02535, EC 1.14.17.1). Catalysed by dopamine beta-monooxygenase: 103510050, 103516417.
4) L-Noradrenaline => L-Adrenaline. Reaction R02533. No gene is listed for this step.

[Further reactions]
L-Tyrosine <=> 3-(4-Hydroxyphenyl)pyruvate. L-Tyrosine + 2-Oxoglutarate <=> 3-(4-Hydroxyphenyl)pyruvate + L-Glutamate (R00734, EC 2.6.1.1). Catalysed by aspartate aminotransferase, cytoplasmic: 103512360; aspartate aminotransferase, mitochondrial: Got2 (103520387), 103524202.
4-Maleylacetoacetate <=> 4-Fumarylacetoacetate (R03181, EC 5.2.1.2). Catalysed by maleylacetoacetate isomerase: 103517941, 103524947, 113471024.
3,4-Dihydroxy-L-phenylalanine => 3,4-Dihydroxyphenylacetaldehyde. 3,4-Dihydroxy-L-phenylalanine + Oxygen + H2O <=> 3,4-Dihydroxyphenylacetaldehyde + CO2 + Ammonia + Hydrogen peroxide (R11916, EC 4.1.1.107). Catalysed by 3,4-dihydroxyphenylacetaldehyde synthase: 103513799, 108252376.
3,4-Dihydroxyphenylacetaldehyde => 3,4-Dihydroxyphenylacetate. 3,4-Dihydroxyphenylacetaldehyde + NAD+ + H2O <=> 3,4-Dihydroxyphenylacetate + NADH + H+ (R03300, EC 1.2.1.5). Catalysed by aldehyde dehydrogenase (NAD(P)+): Aldh-III (103519868).
3,4-Dihydroxyphenylacetaldehyde => 3,4-Dihydroxyphenylacetate. 3,4-Dihydroxyphenylacetaldehyde + NADP+ + H2O <=> 3,4-Dihydroxyphenylacetate + NADPH + H+ (R03302, EC 1.2.1.5). Catalysed by aldehyde dehydrogenase (NAD(P)+): Aldh-III.
L-Tyrosine => Tyramine. L-Tyrosine <=> Tyramine + CO2 (R00736, EC 4.1.1.28). Catalysed by aromatic-L-amino-acid/L-tryptophan decarboxylase: 103510318, 103520978, 103521832, 113469315.
4-Hydroxyphenylacetaldehyde <=> 4-Hydroxyphenylacetate. 4-Hydroxyphenylacetaldehyde + NAD+ + H2O <=> 4-Hydroxyphenylacetate + NADH + H+ (R02695, EC 1.2.1.5). Catalysed by aldehyde dehydrogenase (NAD(P)+): Aldh-III.
3-Fumarylpyruvate => Pyruvate + Fumarate. 3-Fumarylpyruvate + H2O <=> Fumarate + Pyruvate (R01085, EC 3.7.1.5). Catalysed by acylpyruvate hydrolase: 103519964.
4-Hydroxyphenylacetaldehyde <=> 4-Hydroxyphenylacetate. 4-Hydroxyphenylacetaldehyde + NADP+ + H2O <=> 4-Hydroxyphenylacetate + NADPH + H+ (R02697, EC 1.2.1.5). Catalysed by aldehyde dehydrogenase (NAD(P)+): Aldh-III.
3-(4-Hydroxyphenyl)pyruvate <=> 2-Hydroxy-3-(4-hydroxyphenyl)propenoate (R03342, EC 5.3.2.1). Catalysed by phenylpyruvate tautomerase: 103511645.
3-Methoxy-4-hydroxyphenylacetaldehyde => Homovanillate. 3-Methoxy-4-hydroxyphenylacetaldehyde + NAD+ + H2O <=> Homovanillate + NADH + H+ (R04888, EC 1.2.1.5). Catalysed by aldehyde dehydrogenase (NAD(P)+): Aldh-III.
3-Methoxy-4-hydroxyphenylacetaldehyde => Homovanillate. 3-Methoxy-4-hydroxyphenylacetaldehyde + NADP+ + H2O <=> Homovanillate + NADPH + H+ (R04889, EC 1.2.1.5). Catalysed by aldehyde dehydrogenase (NAD(P)+): Aldh-III.
3,4-Dihydroxymandelaldehyde <=> 3,4-Dihydroxymandelate. 3,4-Dihydroxymandelaldehyde + NAD+ + H2O <=> 3,4-Dihydroxymandelate + NADH + H+ (R04882, EC 1.2.1.5). Catalysed by aldehyde dehydrogenase (NAD(P)+): Aldh-III.
3,4-Dihydroxymandelaldehyde <=> 3,4-Dihydroxymandelate. 3,4-Dihydroxymandelaldehyde + NADP+ + H2O <=> 3,4-Dihydroxymandelate + NADPH + H+ (R04883, EC 1.2.1.5). Catalysed by aldehyde dehydrogenase (NAD(P)+): Aldh-III.
3-Methoxy-4-hydroxyphenylglycolaldehyde => 3-Methoxy-4-hydroxymandelate. 3-Methoxy-4-hydroxyphenylglycolaldehyde + NAD+ + H2O <=> 3-Methoxy-4-hydroxymandelate + NADH + H+ (R04891, EC 1.2.1.5). Catalysed by aldehyde dehydrogenase (NAD(P)+): Aldh-III.
3-Methoxy-4-hydroxyphenylglycolaldehyde => 3-Methoxy-4-hydroxymandelate. 3-Methoxy-4-hydroxyphenylglycolaldehyde + NADP+ + H2O <=> 3-Methoxy-4-hydroxymandelate + NADPH + H+ (R04892, EC 1.2.1.5). Catalysed by aldehyde dehydrogenase (NAD(P)+): Aldh-III.
3,4-Dihydroxyphenylethyleneglycol <=> 3,4-Dihydroxymandelaldehyde. 3,4-Dihydroxyphenylethyleneglycol + NAD+ <=> 3,4-Dihydroxymandelaldehyde + NADH + H+ (R04880, EC 1.1.1.1). Catalysed by S-(hydroxymethyl)glutathione dehydrogenase / alcohol dehydrogenase: Fdh (103513050).

[Other genes on the map]
103506036: tyrosine decarboxylase-like [K22329; EC 4.1.1.25]
